KBase model GCF_000020065.1: Glycine, serine and threonine metabolism
Organism: Metamycoplasma arthritidis 158L3-1
6 reactions and 1 gene.
The model file names no subsystems; reactions are grouped by the subsystem or pathway that their identifiers have in BiGG, VMH, KEGG or MetaCyc, so a group may be only a fragment of its pathway.

1. 5,10-Methylenetetrahydrofolate:glycine hydroxymethyltransferase, EC 2.1.2.1
   H2O + Glycine + 5-10-Methylenetetrahydrofolate <=> L-Serine + Tetrahydrofolate  (cytosol)
   Genes: MARTH_RS02765

2. L-serine ammonia-lyase, EC 4.2.1.13, 4.3.1.17, 4.3.1.19
   NH3 + Pyruvate => L-Serine  (cytosol)

3. L-threonine ammonia-lyase (2-oxobutanoate-forming), EC 4.3.1.19
   L-Threonine => NH3 + 2-Oxobutyrate  (cytosol)

4. Succinyl-CoA:glycine C-succinyl-transferase(decarboxylating), EC 2.3.1.37
   Glycine + H+ + Succinyl-CoA => CoA + CO2 + 5-Aminolevulinate  (cytosol)

5. ATP:L-aspartate 4-phosphotransferase, EC 2.7.2.4
   ATP + L-Aspartate => ADP + 4-Phospho-L-aspartate  (cytosol)

6. L-Aspartate-4-semialdehyde:NADP+ oxidoreductase (phosphorylating), EC 1.2.1.11
   NADPH + H+ + 4-Phospho-L-aspartate => NADP + Phosphate + L-Aspartate4-semialdehyde  (cytosol)